A KEGG organism pathway
Organism: Vibrio anguillarum NB10 (Prokaryotes > Bacteria > other Gammaproteobacteria > Vibrio)
Derived from the reference map by orthology, which does not show that the pathway is active here.

## Reaction sequence 1
1) Acetyl-[acyl-carrier protein] + Malonyl-[acyl-carrier protein] => Acetoacetyl-[acp]. Acetyl-[acyl-carrier protein] + Malonyl-[acyl-carrier protein] <=> Acetoacetyl-[acp] + CO2 + Acyl-carrier protein (R04355, EC 2.3.1.179, 2.3.1.41). Catalysed by 3-oxoacyl-[acyl-carrier-protein] synthase I: fabB (VANGNB10_cI1917c), VANGNB10_cI1765; 3-oxoacyl-[acyl-carrier-protein] synthase II: fabF-1a (VANGNB10_cI1768), fabF-1b (VANGNB10_cI1832c).
2) Acetoacetyl-[acp] <=> (3R)-3-Hydroxybutanoyl-[acyl-carrier protein]. (3R)-3-Hydroxybutanoyl-[acyl-carrier protein] + NADP+ <=> Acetoacetyl-[acp] + NADPH + H+ (R04533, EC 1.1.1.100). Catalysed by 3-oxoacyl-[acyl-carrier protein] reductase: fabG-1a (VANGNB10_cI1767), fabG-1b (VANGNB10_cI1834c).
3) (3R)-3-Hydroxybutanoyl-[acyl-carrier protein] <=> But-2-enoyl-[acyl-carrier protein]. (3R)-3-Hydroxybutanoyl-[acyl-carrier protein] <=> But-2-enoyl-[acyl-carrier protein] + H2O (R04428, EC 4.2.1.59). Catalysed by 3-hydroxyacyl-[acyl-carrier protein] dehydratase / trans-2-decenoyl-[acyl-carrier protein] isomerase: fabA (VANGNB10_cI1267c); 3-hydroxyacyl-[acyl-carrier-protein] dehydratase: fabZ (VANGNB10_cI2036c).
4) But-2-enoyl-[acyl-carrier protein] <=> Butyryl-[acp]. Butyryl-[acp] + NAD+ <=> But-2-enoyl-[acyl-carrier protein] + NADH + H+ (R04429, EC 1.3.1.9). Catalysed by enoyl-[acyl-carrier protein] reductase / trans-2-enoyl-CoA reductase (NAD+): VANGNB10_cI1573c, VANGNB10_cII0744.
5) Butyryl-[acp] + Malonyl-[acyl-carrier protein] => 3-Oxohexanoyl-[acp]. Butyryl-[acp] + Malonyl-[acyl-carrier protein] <=> 3-Oxohexanoyl-[acp] + CO2 + Acyl-carrier protein (R04952, EC 2.3.1.179, 2.3.1.41). Catalysed by 3-oxoacyl-[acyl-carrier-protein] synthase I: fabB, VANGNB10_cI1765; 3-oxoacyl-[acyl-carrier-protein] synthase II: fabF-1a, fabF-1b.
6) 3-Oxohexanoyl-[acp] <=> (3R)-3-Hydroxyhexanoyl-[acyl-carrier protein]. (3R)-3-Hydroxyhexanoyl-[acyl-carrier protein] + NADP+ <=> 3-Oxohexanoyl-[acp] + NADPH + H+ (R04953, EC 1.1.1.100). Catalysed by 3-oxoacyl-[acyl-carrier protein] reductase: fabG-1a, fabG-1b.
7) (3R)-3-Hydroxyhexanoyl-[acyl-carrier protein] <=> trans-Hex-2-enoyl-[acp]. (3R)-3-Hydroxyhexanoyl-[acyl-carrier protein] <=> trans-Hex-2-enoyl-[acp] + H2O (R04954, EC 4.2.1.59). Catalysed by 3-hydroxyacyl-[acyl-carrier protein] dehydratase / trans-2-decenoyl-[acyl-carrier protein] isomerase: fabA; 3-hydroxyacyl-[acyl-carrier-protein] dehydratase: fabZ.
8) trans-Hex-2-enoyl-[acp] <=> Hexanoyl-[acp]. Hexanoyl-[acp] + NAD+ <=> trans-Hex-2-enoyl-[acp] + NADH + H+ (R04955, EC 1.3.1.9). Catalysed by enoyl-[acyl-carrier protein] reductase / trans-2-enoyl-CoA reductase (NAD+): VANGNB10_cI1573c, VANGNB10_cII0744.
9) Hexanoyl-[acp] + Malonyl-[acyl-carrier protein] => 3-Oxooctanoyl-[acp]. Hexanoyl-[acp] + Malonyl-[acyl-carrier protein] <=> 3-Oxooctanoyl-[acp] + CO2 + Acyl-carrier protein (R04957, EC 2.3.1.179, 2.3.1.41). Catalysed by 3-oxoacyl-[acyl-carrier-protein] synthase I: fabB, VANGNB10_cI1765; 3-oxoacyl-[acyl-carrier-protein] synthase II: fabF-1a, fabF-1b.
10) 3-Oxooctanoyl-[acp] <=> (3R)-3-Hydroxyoctanoyl-[acyl-carrier protein]. (3R)-3-Hydroxyoctanoyl-[acyl-carrier protein] + NADP+ <=> 3-Oxooctanoyl-[acp] + NADPH + H+ (R04536, EC 1.1.1.100). Catalysed by 3-oxoacyl-[acyl-carrier protein] reductase: fabG-1a, fabG-1b.
11) (3R)-3-Hydroxyoctanoyl-[acyl-carrier protein] <=> trans-Oct-2-enoyl-[acp]. (3R)-3-Hydroxyoctanoyl-[acyl-carrier protein] <=> trans-Oct-2-enoyl-[acp] + H2O (R04537, EC 4.2.1.59). Catalysed by 3-hydroxyacyl-[acyl-carrier protein] dehydratase / trans-2-decenoyl-[acyl-carrier protein] isomerase: fabA; 3-hydroxyacyl-[acyl-carrier-protein] dehydratase: fabZ.
12) trans-Oct-2-enoyl-[acp] <=> Octanoyl-[acp]. Octanoyl-[acp] + NAD+ <=> trans-Oct-2-enoyl-[acp] + NADH + H+ (R04958, EC 1.3.1.9). Catalysed by enoyl-[acyl-carrier protein] reductase / trans-2-enoyl-CoA reductase (NAD+): VANGNB10_cI1573c, VANGNB10_cII0744.
13) Octanoyl-[acp] + Malonyl-[acyl-carrier protein] => 3-Oxodecanoyl-[acp]. Octanoyl-[acp] + Malonyl-[acyl-carrier protein] <=> 3-Oxodecanoyl-[acp] + CO2 + Acyl-carrier protein (R04960, EC 2.3.1.179, 2.3.1.41). Catalysed by 3-oxoacyl-[acyl-carrier-protein] synthase I: fabB, VANGNB10_cI1765; 3-oxoacyl-[acyl-carrier-protein] synthase II: fabF-1a, fabF-1b.
14) 3-Oxodecanoyl-[acp] <=> (3R)-3-Hydroxydecanoyl-[acyl-carrier protein]. (3R)-3-Hydroxydecanoyl-[acyl-carrier protein] + NADP+ <=> 3-Oxodecanoyl-[acp] + NADPH (R04534, EC 1.1.1.100). Catalysed by 3-oxoacyl-[acyl-carrier protein] reductase: fabG-1a, fabG-1b.
15) (3R)-3-Hydroxydecanoyl-[acyl-carrier protein] <=> trans-Dec-2-enoyl-[acp]. (3R)-3-Hydroxydecanoyl-[acyl-carrier protein] <=> trans-Dec-2-enoyl-[acp] + H2O (R04535, EC 4.2.1.59). Catalysed by 3-hydroxyacyl-[acyl-carrier protein] dehydratase / trans-2-decenoyl-[acyl-carrier protein] isomerase: fabA; 3-hydroxyacyl-[acyl-carrier-protein] dehydratase: fabZ.
16) trans-Dec-2-enoyl-[acp] <=> Decanoyl-[acp]. Decanoyl-[acp] + NAD+ <=> trans-Dec-2-enoyl-[acp] + NADH + H+ (R04961, EC 1.3.1.9). Catalysed by enoyl-[acyl-carrier protein] reductase / trans-2-enoyl-CoA reductase (NAD+): VANGNB10_cI1573c, VANGNB10_cII0744.
17) Decanoyl-[acp] + Malonyl-[acyl-carrier protein] => 3-Oxododecanoyl-[acp]. Decanoyl-[acp] + Malonyl-[acyl-carrier protein] <=> 3-Oxododecanoyl-[acp] + CO2 + Acyl-carrier protein (R04963, EC 2.3.1.179, 2.3.1.41). Catalysed by 3-oxoacyl-[acyl-carrier-protein] synthase I: fabB, VANGNB10_cI1765; 3-oxoacyl-[acyl-carrier-protein] synthase II: fabF-1a, fabF-1b.
18) 3-Oxododecanoyl-[acp] <=> (3R)-3-Hydroxydodecanoyl-[acyl-carrier protein]. (3R)-3-Hydroxydodecanoyl-[acyl-carrier protein] + NADP+ <=> 3-Oxododecanoyl-[acp] + NADPH + H+ (R04964, EC 1.1.1.100). Catalysed by 3-oxoacyl-[acyl-carrier protein] reductase: fabG-1a, fabG-1b.
19) (3R)-3-Hydroxydodecanoyl-[acyl-carrier protein] <=> trans-Dodec-2-enoyl-[acp]. (3R)-3-Hydroxydodecanoyl-[acyl-carrier protein] <=> trans-Dodec-2-enoyl-[acp] + H2O (R04965, EC 4.2.1.59). Catalysed by 3-hydroxyacyl-[acyl-carrier protein] dehydratase / trans-2-decenoyl-[acyl-carrier protein] isomerase: fabA; 3-hydroxyacyl-[acyl-carrier-protein] dehydratase: fabZ.
20) trans-Dodec-2-enoyl-[acp] <=> Dodecanoyl-[acyl-carrier protein]. Dodecanoyl-[acyl-carrier protein] + NAD+ <=> trans-Dodec-2-enoyl-[acp] + NADH + H+ (R04724, EC 1.3.1.9). Catalysed by enoyl-[acyl-carrier protein] reductase / trans-2-enoyl-CoA reductase (NAD+): VANGNB10_cI1573c, VANGNB10_cII0744.
21) Dodecanoyl-[acyl-carrier protein] + Malonyl-[acyl-carrier protein] => 3-Oxotetradecanoyl-[acp]. Dodecanoyl-[acyl-carrier protein] + Malonyl-[acyl-carrier protein] <=> 3-Oxotetradecanoyl-[acp] + CO2 + Acyl-carrier protein (R04726, EC 2.3.1.179, 2.3.1.41). Catalysed by 3-oxoacyl-[acyl-carrier-protein] synthase I: fabB, VANGNB10_cI1765; 3-oxoacyl-[acyl-carrier-protein] synthase II: fabF-1a, fabF-1b.
22) 3-Oxotetradecanoyl-[acp] <=> (3R)-3-Hydroxytetradecanoyl-[acyl-carrier protein]. (3R)-3-Hydroxytetradecanoyl-[acyl-carrier protein] + NADP+ <=> 3-Oxotetradecanoyl-[acp] + NADPH + H+ (R04566, EC 1.1.1.100). Catalysed by 3-oxoacyl-[acyl-carrier protein] reductase: fabG-1a, fabG-1b.
23) (3R)-3-Hydroxytetradecanoyl-[acyl-carrier protein] <=> trans-Tetradec-2-enoyl-[acp]. (3R)-3-Hydroxytetradecanoyl-[acyl-carrier protein] <=> trans-Tetradec-2-enoyl-[acp] + H2O (R04568, EC 4.2.1.59). Catalysed by 3-hydroxyacyl-[acyl-carrier protein] dehydratase / trans-2-decenoyl-[acyl-carrier protein] isomerase: fabA; 3-hydroxyacyl-[acyl-carrier-protein] dehydratase: fabZ.
24) trans-Tetradec-2-enoyl-[acp] <=> Tetradecanoyl-[acp]. Tetradecanoyl-[acp] + NAD+ <=> trans-Tetradec-2-enoyl-[acp] + NADH + H+ (R04966, EC 1.3.1.9). Catalysed by enoyl-[acyl-carrier protein] reductase / trans-2-enoyl-CoA reductase (NAD+): VANGNB10_cI1573c, VANGNB10_cII0744.
25) Tetradecanoyl-[acp] + Malonyl-[acyl-carrier protein] => 3-Oxohexadecanoyl-[acp]. Tetradecanoyl-[acp] + Malonyl-[acyl-carrier protein] <=> 3-Oxohexadecanoyl-[acp] + CO2 + Acyl-carrier protein (R04968, EC 2.3.1.179, 2.3.1.41). Catalysed by 3-oxoacyl-[acyl-carrier-protein] synthase I: fabB, VANGNB10_cI1765; 3-oxoacyl-[acyl-carrier-protein] synthase II: fabF-1a, fabF-1b.
26) 3-Oxohexadecanoyl-[acp] <=> (3R)-3-Hydroxypalmitoyl-[acyl-carrier protein]. (3R)-3-Hydroxypalmitoyl-[acyl-carrier protein] + NADP+ <=> 3-Oxohexadecanoyl-[acp] + NADPH + H+ (R04543, EC 1.1.1.100). Catalysed by 3-oxoacyl-[acyl-carrier protein] reductase: fabG-1a, fabG-1b.
27) (3R)-3-Hydroxypalmitoyl-[acyl-carrier protein] <=> trans-Hexadec-2-enoyl-[acp]. (3R)-3-Hydroxypalmitoyl-[acyl-carrier protein] <=> trans-Hexadec-2-enoyl-[acp] + H2O (R04544, EC 4.2.1.59). Catalysed by 3-hydroxyacyl-[acyl-carrier protein] dehydratase / trans-2-decenoyl-[acyl-carrier protein] isomerase: fabA; 3-hydroxyacyl-[acyl-carrier-protein] dehydratase: fabZ.
28) trans-Hexadec-2-enoyl-[acp] <=> Hexadecanoyl-[acp]. Hexadecanoyl-[acp] + NAD+ <=> trans-Hexadec-2-enoyl-[acp] + NADH + H+ (R04969, EC 1.3.1.9). Catalysed by enoyl-[acyl-carrier protein] reductase / trans-2-enoyl-CoA reductase (NAD+): VANGNB10_cI1573c, VANGNB10_cII0744.

## Reaction sequence 2 (genes listed for only part of it)
1) Acetyl-CoA <=> Malonyl-CoA. ATP + Acetyl-CoA + HCO3- <=> ADP + Orthophosphate + Malonyl-CoA (R00742, EC 6.4.1.2). Catalysed by acetyl-CoA carboxylase, biotin carboxylase subunit: accC (VANGNB10_cI2466); acetyl-CoA carboxylase carboxyl transferase subunit alpha: accA (VANGNB10_cI2031c); acetyl-CoA carboxylase carboxyl transferase subunit beta: accD1 (VANGNB10_cI0871); acetyl-CoA carboxylase biotin carboxyl carrier protein: accB (VANGNB10_cI2465).
2) Malonyl-CoA => Malonyl-[acyl-carrier protein]. Malonyl-CoA + Acyl-carrier protein <=> CoA + Malonyl-[acyl-carrier protein] (R01626, EC 2.3.1.39). Catalysed by [acyl-carrier-protein] S-malonyltransferase: fabD (VANGNB10_cI1835c).
3) From the substrate of step 1: Acetyl-CoA => Acetyl-[acyl-carrier protein]. Reaction R01624. No gene is listed for this step.
4) Acetyl-[acyl-carrier protein] + Malonyl-[acyl-carrier protein] => Acetoacetyl-[acp]. Reaction R04355 (fabB, VANGNB10_cI1765, fabF-1a, fabF-1b), as in step 1 of reaction sequence 1.
  Alternative to steps 3-4: Acetyl-CoA + Malonyl-[acyl-carrier protein] => Acetoacetyl-[acp]. Acetyl-CoA + Malonyl-[acyl-carrier protein] <=> Acetoacetyl-[acp] + CoA + CO2 (R10707, EC 2.3.1.180). Catalysed by 3-oxoacyl-[acyl-carrier-protein] synthase III: fabH2 (VANGNB10_cII0711c), fabH1 (VANGNB10_cI1836c).

## Further reactions
  Hexadecanoic acid => Palmitoyl-CoA. ATP + Hexadecanoic acid + CoA <=> AMP + Palmitoyl-CoA + Diphosphate (R01280, EC 6.2.1.3). Catalysed by long-chain-fatty-acid---CoA ligase: fadD (VANGNB10_cI0949), VANGNB10_cI2243c, VANGNB10_cI1790c, VANGNB10_cI2119.
  Acyl-[acyl-carrier protein] + Malonyl-[acyl-carrier protein] => 3-Oxoacyl-[acyl-carrier protein]. Acyl-[acyl-carrier protein] + Malonyl-[acyl-carrier protein] <=> 3-Oxoacyl-[acyl-carrier protein] + CO2 + Acyl-carrier protein (R02768, EC 2.3.1.179, 2.3.1.41). Catalysed by 3-oxoacyl-[acyl-carrier-protein] synthase I: fabB, VANGNB10_cI1765; 3-oxoacyl-[acyl-carrier-protein] synthase II: fabF-1a, fabF-1b.
  3-Oxoacyl-[acyl-carrier protein] <=> (3R)-3-Hydroxyacyl-[acyl-carrier protein]. (3R)-3-Hydroxyacyl-[acyl-carrier protein] + NADP+ <=> 3-Oxoacyl-[acyl-carrier protein] + NADPH + H+ (R02767, EC 1.1.1.100). Catalysed by 3-oxoacyl-[acyl-carrier protein] reductase: fabG-1a, fabG-1b.
  (3R)-3-Hydroxyacyl-[acyl-carrier protein] <=> trans-2,3-Dehydroacyl-[acyl-carrier protein]. (3R)-3-Hydroxyacyl-[acyl-carrier protein] <=> trans-2,3-Dehydroacyl-[acyl-carrier protein] + H2O (R10208, EC 4.2.1.59). Catalysed by 3-hydroxyacyl-[acyl-carrier protein] dehydratase / trans-2-decenoyl-[acyl-carrier protein] isomerase: fabA; 3-hydroxyacyl-[acyl-carrier-protein] dehydratase: fabZ.
  trans-2,3-Dehydroacyl-[acyl-carrier protein] <=> Acyl-[acyl-carrier protein]. Acyl-[acyl-carrier protein] + NAD+ <=> trans-2,3-Dehydroacyl-[acyl-carrier protein] + NADH + H+ (R01403, EC 1.3.1.9). Catalysed by enoyl-[acyl-carrier protein] reductase / trans-2-enoyl-CoA reductase (NAD+): VANGNB10_cI1573c, VANGNB10_cII0744.
  Hexadecanoyl-[acp] + Malonyl-[acyl-carrier protein] => 3-Oxostearoyl-[acp]. Hexadecanoyl-[acp] + Malonyl-[acyl-carrier protein] <=> 3-Oxostearoyl-[acp] + Acyl-carrier protein + CO2 (R07762, EC 2.3.1.179, 2.3.1.41). Catalysed by 3-oxoacyl-[acyl-carrier-protein] synthase I: fabB, VANGNB10_cI1765; 3-oxoacyl-[acyl-carrier-protein] synthase II: fabF-1a, fabF-1b.
  3-Oxostearoyl-[acp] <=> (3R)-3-Hydroxyoctadecanoyl-[acyl-carrier protein]. 3-Oxostearoyl-[acp] + NADPH + H+ <=> (3R)-3-Hydroxyoctadecanoyl-[acyl-carrier protein] + NADP+ (R07763, EC 1.1.1.100). Catalysed by 3-oxoacyl-[acyl-carrier protein] reductase: fabG-1a, fabG-1b.
  (3R)-3-Hydroxyoctadecanoyl-[acyl-carrier protein] <=> (2E)-Octadecenoyl-[acp]. (3R)-3-Hydroxyoctadecanoyl-[acyl-carrier protein] <=> (2E)-Octadecenoyl-[acp] + H2O (R07764, EC 2.3.1.-, 4.2.1.-). Catalysed by 3-hydroxyacyl-[acyl-carrier-protein] dehydratase: fabZ.
  trans-Dec-2-enoyl-[acp] <=> cis-Dec-3-enoyl-[acp] (R07639, EC 5.3.3.14). Catalysed by 3-hydroxyacyl-[acyl-carrier protein] dehydratase / trans-2-decenoyl-[acyl-carrier protein] isomerase: fabA.
  Long-chain fatty acid => Long-chain acyl-CoA. ATP + Long-chain fatty acid + CoA <=> AMP + Diphosphate + Long-chain acyl-CoA (R00390, EC 6.2.1.3). Catalysed by long-chain-fatty-acid---CoA ligase: fadD, VANGNB10_cI2243c, VANGNB10_cI1790c, VANGNB10_cI2119.

## Other genes on the map
  VANGNB10_cI1754: Putative acyl carrier protein [K02078]
  VANGNB10_cI1755: Putative acyl carrier protein [K02078]
  acp (VANGNB10_cI1833c): 3-oxoacyl-[acyl-carrier protein] reductase [K02078]

The pathway described above: Fatty acid biosynthesis - Vibrio anguillarum NB10
KEGG pathway vau00061
Class: Metabolism > Lipid metabolism

## Modules complete in this genome
  beta-Oxidation, acyl-CoA synthesis (M00086)
  Fatty acid biosynthesis, initiation (M00082)
  Fatty acid biosynthesis, elongation (M00083)
